Organism: Trypanosoma theileri. Proteins placed by automatic annotation (unreviewed entries).

Other members. Genes: TM35_000172960 (A0A1X0NUP2)

Pathway: GDP-L-fucose biosynthesis via de novo pathway (nucleotide-sugar biosynthesis) in Trypanosoma theileri.
